A KEGG organism pathway
Organism: Shewanella mangrovisoli (Prokaryotes > Bacteria > other Gammaproteobacteria > Shewanella)
Genes are placed on KEGG's reference pathway by orthology. The organism may not use every step.

## Genes
- K0H60_04215: peptidyl-prolyl cis-trans isomerase [K03767; EC 5.2.1.8]
- K0H60_14765: peptidylprolyl isomerase [K03767; EC 5.2.1.8]

The pathway described above: Viral life cycle - HIV-1 - Shewanella mangrovisoli
KEGG pathway smay03250
Class: Genetic Information Processing > Information processing in viruses
